Organism: Stygiolobus caldivivus. Proteins placed by automatic annotation (unreviewed entries).

Member: thymidylate synthase (FAD) (EC 2.1.1.148). Genes: thyX (KN1_06280, A0A8D5ZI65)
  dUMP + (6R)-5,10-methylene-5,6,7,8-tetrahydrofolate + NADPH + H(+) = dTMP + (6S)-5,6,7,8-tetrahydrofolate + NADP(+) [RHEA:29043]

Pathway: dTTP biosynthesis (pyrimidine metabolism) in Stygiolobus caldivivus.
